alpha-Linolenic acid metabolism - Streptomyces globisporus
KEGG pathway sgb00592
Organism: Streptomyces globisporus (Prokaryotes > Bacteria > Actinomycetota > Streptomyces)
Genes are placed on KEGG's reference pathway by orthology. The organism may not use every step.
Class: Metabolism > Lipid metabolism

## Reactions
OPC8-CoA => trans-2-Enoyl-OPC8-CoA. OPC8-CoA + FAD <=> trans-2-Enoyl-OPC8-CoA + FADH2 (R07888, EC 1.3.3.6). Catalysed by acyl-CoA oxidase: WQO_01910, WQO_03000.
3-Oxo-OPC8-CoA => OPC6-CoA. OPC6-CoA + Acetyl-CoA <=> CoA + 3-Oxo-OPC8-CoA (R07891, EC 2.3.1.16). Catalysed by acetyl-CoA acyltransferase: WQO_07865, WQO_09320, WQO_09520, WQO_27850.
OPC6-CoA => trans-2-Enoyl-OPC6-CoA. OPC6-CoA + FAD <=> trans-2-Enoyl-OPC6-CoA + FADH2 (R07892, EC 1.3.3.6). Catalysed by acyl-CoA oxidase: WQO_01910, WQO_03000.
3-Oxo-OPC6-CoA => OPC4-CoA. OPC4-CoA + Acetyl-CoA <=> CoA + 3-Oxo-OPC6-CoA (R07895, EC 2.3.1.16). Catalysed by acetyl-CoA acyltransferase: WQO_07865, WQO_09320, WQO_09520, WQO_27850.
OPC4-CoA => trans-2-Enoyl-OPC4-CoA. OPC4-CoA + FAD <=> trans-2-Enoyl-OPC4-CoA + FADH2 (R07896, EC 1.3.3.6). Catalysed by acyl-CoA oxidase: WQO_01910, WQO_03000.
3-Oxo-OPC4-CoA => (+)-7-Isojasmonic acid CoA. (+)-7-Isojasmonic acid CoA + Acetyl-CoA <=> CoA + 3-Oxo-OPC4-CoA (R07899, EC 2.3.1.16). Catalysed by acetyl-CoA acyltransferase: WQO_07865, WQO_09320, WQO_09520, WQO_27850.

## Compounds on the reference map, across all species
Phosphatidylcholine; (9S,13S,15Z)-12-Oxophyto-10,15-dienoate; (9Z,15Z)-(13S)-12,13-Epoxyoctadeca-9,11,15-trienoic acid; (9S,13S,15Z)-12-Oxo-10,11-dihydrophyto-15-enoate; 13(S)-HPOT; (9Z,12Z,15Z)-Octadecatrienoic acid; (-)-Jasmonic acid; 3-Hexenol; Methyl jasmonate; Stearidonic acid; Traumatic acid; Traumatin; 3-Hexenal; 12-Oxo-9(Z)-dodecenoic acid; 13(S)-HOT; (+)-7-Isojasmonic acid; (+)-7-Isomethyljasmonate; Etherolenic acid; Colnelenic acid; 9(S)-HPOT; 9-Oxononanoic acid; 3,6-Nonadienal; 9,10-EOT; 10-OPDA; 9(S)-HOT; OPC8-CoA; trans-2-Enoyl-OPC8-CoA; 3-Oxo-OPC8-CoA; OPC6-CoA; trans-2-Enoyl-OPC6-CoA; 3-Oxo-OPC6-CoA; OPC4-CoA; trans-2-Enoyl-OPC4-CoA; 3-Oxo-OPC4-CoA; (+)-7-Isojasmonic acid CoA; 2(R)-HPOT; 2(R)-HOT; Heptadecatrienal; Norlinolenic acid; Volicitin; 17-Hydroxylinolenic acid; (3Z)-Hex-3-en-1-yl acetate; 9-Hydroxy-12-oxo-10(E),15(Z)-octadecadienoic acid; 9-Hydroxy-12-oxo-15(Z)-octadecenoic acid
